A KEGG organism pathway
Organism: Ewingella americana (Prokaryotes > Bacteria > Enterobacteria > Ewingella)
Derived from the reference map by orthology, which does not show that the pathway is active here.

## Reaction sequence 1 (genes listed for only part of it)
1) D-Ribulose 5-phosphate + Formaldehyde => D-arabino-Hex-3-ulose 6-phosphate. Reaction R05338. No gene is listed for this step.
2) D-arabino-Hex-3-ulose 6-phosphate <=> D-Fructose 6-phosphate (R05339, EC 5.3.1.27). Catalysed by 6-phospho-3-hexuloisomerase: GXP68_02485.
3) D-Fructose 6-phosphate => D-Fructose 1,6-bisphosphate. ATP + D-Fructose 6-phosphate <=> ADP + D-Fructose 1,6-bisphosphate (R00756, EC 2.7.1.11). Catalysed by 6-phosphofructokinase 1: pfkA (GXP68_20705).
4) D-Fructose 1,6-bisphosphate <=> D-Glyceraldehyde 3-phosphate. D-Fructose 1,6-bisphosphate <=> Glycerone phosphate + D-Glyceraldehyde 3-phosphate (R01068, EC 4.1.2.13). Catalysed by fructose-bisphosphate aldolase, class II: fbaA (GXP68_02880).

## Reaction sequence 2 (genes listed for only part of it)
1) 3-Phospho-D-glycerate => 3-Phosphonooxypyruvate. 3-Phospho-D-glycerate + NAD+ <=> 3-Phosphonooxypyruvate + NADH + H+ (R01513, EC 1.1.1.95). Catalysed by D-3-phosphoglycerate dehydrogenase / 2-oxoglutarate reductase: serA (GXP68_02920).
2) 3-Phosphonooxypyruvate => O-Phospho-L-serine. Reaction R04173. No gene is listed for this step.
3) O-Phospho-L-serine => L-Serine. O-Phospho-L-serine + H2O <=> L-Serine + Orthophosphate (R00582, EC 3.1.3.3). Catalysed by phosphoserine phosphatase: serB (GXP68_17835).

## Further reactions
- Glycine => L-Serine. 5,10-Methylenetetrahydrofolate + Glycine + H2O <=> Tetrahydrofolate + L-Serine (R00945, EC 2.1.2.1). Catalysed by glycine hydroxymethyltransferase: GXP68_15640.
- 2-Phospho-D-glycerate <=> Phosphoenolpyruvate. 2-Phospho-D-glycerate <=> Phosphoenolpyruvate + H2O (R00658, EC 4.2.1.11). Catalysed by enolase 1/2/3: eno (GXP68_17055).
- Phosphoenolpyruvate => Oxaloacetate. Orthophosphate + Oxaloacetate <=> H2O + Phosphoenolpyruvate + CO2 (R00345, EC 4.1.1.31). Catalysed by phosphoenolpyruvate carboxylase: ppc (GXP68_20590).
- Oxaloacetate => (S)-Malate. (S)-Malate + NAD+ <=> Oxaloacetate + NADH + H+ (R00342, EC 1.1.1.37). Catalysed by malate dehydrogenase: mdh (GXP68_19285).
- Acetate <=> Acetyl phosphate. ATP + Acetate <=> ADP + Acetyl phosphate (R00315, EC 2.7.2.1). Catalysed by acetate kinase: ackA (GXP68_06650).
- Acetyl phosphate <=> Acetyl-CoA. Acetyl-CoA + Orthophosphate <=> CoA + Acetyl phosphate (R00230, EC 2.3.1.8). Catalysed by phosphate acetyltransferase: pta (GXP68_06645).
- Acetate <=> Acetyl-CoA. ATP + Acetate + CoA <=> AMP + Diphosphate + Acetyl-CoA (R00235, EC 6.2.1.1). Catalysed by acetyl-CoA synthetase: acs (GXP68_19670).
- (2R)-3-Sulfolactate => 3-Sulfopyruvate. (2R)-3-Sulfolactate + NAD+ <=> 3-Sulfopyruvate + NADH + H+ (R07136, EC 1.1.1.37). Catalysed by malate dehydrogenase: mdh.
- D-Fructose 1,6-bisphosphate => D-Fructose 6-phosphate. D-Fructose 1,6-bisphosphate + H2O <=> D-Fructose 6-phosphate + Orthophosphate (R00762, EC 3.1.3.11). Catalysed by fructose-1,6-bisphosphatase II: glpX (GXP68_20670); fructose-1,6-bisphosphatase I: fbp (GXP68_19310).
- L-Serine => 5,10-Methylenetetrahydromethanopterin. L-Serine + 5,6,7,8-Tetrahydromethanopterin <=> 5,10-Methylenetetrahydromethanopterin + Glycine + H2O (R09099, EC 2.1.2.1). Catalysed by glycine hydroxymethyltransferase: GXP68_15640.
- 2-Phospho-D-glycerate <=> 3-Phospho-D-glycerate (R01518, EC 5.4.2.11, 5.4.2.12). Catalysed by 2,3-bisphosphoglycerate-dependent phosphoglycerate mutase: gpmA (GXP68_14770); 2,3-bisphosphoglycerate-independent phosphoglycerate mutase: gpmM (GXP68_20755); 2,3-bisphosphoglycerate-dependent phosphoglycerate mutase: gpmB (GXP68_17790).
- Coenzyme F420 => Reduced coenzyme F420. Coenzyme F420 + Hydrogen <=> Reduced coenzyme F420 (R03025, EC 1.12.98.1). Catalysed by coenzyme F420 hydrogenase subunit delta: GXP68_15755.
- S-(Hydroxymethyl)glutathione => S-Formylglutathione. S-(Hydroxymethyl)glutathione + NAD+ <=> S-Formylglutathione + NADH + H+ (R06983, EC 1.1.1.284). Catalysed by S-(hydroxymethyl)glutathione dehydrogenase / alcohol dehydrogenase: GXP68_13975.
- S-Formylglutathione => Formate. S-Formylglutathione + H2O <=> Formate + Glutathione (R00527, EC 3.1.2.12). Catalysed by S-formylglutathione hydrolase: fghA (GXP68_13980).
- 5,6,7,8-Tetrahydromethanopterin + Formaldehyde => 5,10-Methylenetetrahydromethanopterin. 5,6,7,8-Tetrahydromethanopterin + Formaldehyde <=> 5,10-Methylenetetrahydromethanopterin + H2O (R08058, EC 4.2.1.147). Catalysed by 5,6,7,8-tetrahydromethanopterin hydro-lyase: fae (GXP68_21270).

## Compounds on the reference map, across all species
CO2; Pyruvate; Acetyl-CoA; Acetate; Oxaloacetate; Glycine; Glyoxylate; Formate; L-Serine; Formaldehyde; Phosphoenolpyruvate; L-Tyrosine; D-Fructose 6-phosphate; Tetrahydrofolate; Glycerone phosphate; D-Glyceraldehyde 3-phosphate; Methanol; 5,10-Methylenetetrahydrofolate; (S)-Malate; Hydroxypyruvate; Glycerone; 3-Phospho-D-glycerate; D-Ribulose 5-phosphate; Methylamine; Acetyl phosphate; D-Xylulose 5-phosphate; CO; D-Glycerate; 2-Oxoadipate; D-Fructose 1,6-bisphosphate; Tyramine; Dimethylamine; Trimethylamine; Sulfoacetaldehyde; 2-Phospho-D-glycerate; Methanofuran; Coenzyme F420; Formylmethanofuran; O-Phospho-L-serine; S-Formylglutathione; N-Methyl-L-glutamate; Reduced coenzyme F420; Trimethylamine N-oxide; 5,6,7,8-Tetrahydromethanopterin; 5-Formyl-5,6,7,8-tetrahydromethanopterin; Methane; 3-Phosphonooxypyruvate; Coenzyme M; 2-(Methylthio)ethanesulfonate; 5,10-Methenyltetrahydromethanopterin; L-Malyl-CoA; 5,10-Methylenetetrahydromethanopterin; 5-Methyl-5,6,7,8-tetrahydromethanopterin; Coenzyme B; 5-Amino-6-(1-D-ribitylamino)uracil; Coenzyme M 7-mercaptoheptanoylthreonine-phosphate heterodisulfide; 3-Sulfopyruvate; D-arabino-Hex-3-ulose 6-phosphate; (2R)-O-Phospho-3-sulfolactate; (2R)-3-Sulfolactate; S-(Hydroxymethyl)glutathione; (R)-(Homo)2-citrate; 2-Oxopimelate; 2-Oxosuberate; 7-Oxoheptanoic acid; 7-Mercaptoheptanoic acid; 7-Mercaptoheptanoylthreonine; (-)-threo-Iso(homo)2-citrate; (R)-(Homo)3-citrate; (-)-threo-Iso(homo)3-citrate; 5-Methyl-H4SPT; Tetrahydrosarcinapterin; Coenzyme F420-3; Coenzyme F420-1; Coenzyme F420-0; 7,8-Didemethyl-8-hydroxy-5-deazariboflavin; (2S)-Lactyl-2-diphospho-5'-guanosine; (2S)-2-Phospholactate; cis-(Homo)2-aconitate; cis-(Homo)3-aconitate; gamma-Glutamyltyramine; (5-Formylfuran-3-yl)methyl phosphate; [5-(Aminomethyl)furan-3-yl]methyl phosphate; [5-(Aminomethyl)furan-3-yl]methyl diphosphate; (4-{4-[2-(gamma-L-Glutamylamino)ethyl]phenoxymethyl}furan-2-yl)methanamine; 5-Amino-5-(4-hydroxybenzyl)-6-(D-ribitylimino)-5,6-dihydrouracil; Dehydro coenzyme F420-0; Enolpyruvoyl-2-diphospho-5'-guanosine

The pathway described above: Methane metabolism - Ewingella americana
KEGG pathway eame00680
Class: Metabolism > Energy metabolism

Methane is metabolized principally by methanotrophs and methanogens in the global carbon cycle. Methanotrophs consume methane as the only source of carbon, while methanogens produce methane as a metabolic byproduct. Methylotrophs, which are microorganisms that can obtain energy for growth by oxidizing one-carbon compounds, such as methanol and methane, are situated between methanotrophs and methanogens. Methanogens can obtain energy for growth by converting a limited number of substrates to methane under anaerobic conditions. Three types of methanogenic pathways are known: CO2 to methane, methanol to methane, and acetate to methane. Methanogens use 2-mercaptoethanesulfonate (CoM; coenzyme M) as the terminal methyl carrier in methanogenesis and have four enzymes for CoM biosynthesis. Coenzyme B-Coenzyme M heterodisulfide reductase (Hdr), requiring for the final reaction steps of methanogenic pathway, is divided into two types: cytoplasmic HdrABC in most methanogens and membrane-bound HdrED in Methanosarcina species. In methanotrophs and methyltrophs methane is oxidized to form formaldehyde, which is at the diverging point for further oxidation to CO2 for energy source and assimilation for biosynthesis. There are three pathways that convert formaldehyde to C2 or C3 compounds: serine pathway, ribulose monophosphate pathway, and xylulose monophosphate pathway. The first two pathways are found in prokaryotes and the third is found in yeast. As a special case of methylotrophs, various amines can be used as carbon sources in trimethylamine metabolism.

## Related pathways
- Glycolysis / Gluconeogenesis; Pentose phosphate pathway; Glycine, serine and threonine metabolism; Lysine biosynthesis; Glyoxylate and dicarboxylate metabolism; Other carbon fixation pathways; Riboflavin metabolism; Folate biosynthesis; Nitrogen metabolism; Sulfur metabolism
